Organism: Affinibrenneria salicis. Proteins placed by automatic annotation (unreviewed entries).

Member: 6-carboxytetrahydropterin synthase (EC 4.1.2.50). Genes: queD (FJU30_17695, A0A5J5FVE2)
  7,8-dihydroneopterin 3'-triphosphate + H2O = 6-carboxy-5,6,7,8-tetrahydropterin + triphosphate + acetaldehyde + 2 H(+) [RHEA:27966]
Member: 7-carboxy-7-deazaguanine synthase (EC 4.3.99.3). Genes: queE (FJU30_17700, A0A5J5FV45)
  6-carboxy-5,6,7,8-tetrahydropterin + H(+) = 7-carboxy-7-carbaguanine + NH4(+) [RHEA:27974]
Member: 7-cyano-7-deazaguanine synthase (EC 6.3.4.20). Genes: queC (FJU30_12300, A0A5J5G0G9)
  7-carboxy-7-carbaguanine + NH4(+) + 2 ATP = 7-cyano-7-carbaguanine + 2 AMP + 2 diphosphate + 2 H(+) [RHEA:27982]

Pathway: 7-cyano-7-deazaguanine biosynthesis (purine metabolism) in Affinibrenneria salicis.
